Cysteine Metabolism in Aeromonas molluscorum 848
Subsystem of EMBL GEMs Aeromonas molluscorum 848, a genome-scale metabolic model of Aeromonas molluscorum 848. It holds 14 reactions and 24 genes.
The model file names no subsystems; reactions are grouped by the subsystem or pathway that their identifiers have in BiGG, VMH, KEGG or MetaCyc, so a group may be only a fragment of its pathway.

1. Alanyl aminopeptidase (cys-gly) (AMPTASECG), EC 3.4.13.18
   Cys-Gly + H2O -> L-Cysteine + Glycine  (cytosol)
   Genes: WP_005892551.1 or WP_005906556.1 or WP_005907032.1 or WP_005907040.1

2. Cysteine Desulfhydrase (CYSDS), EC 4.4.1.8
   L-Cysteine + H2O -> Hydrogen sulfide + Ammonium + Pyruvate  (cytosol)
   Genes: WP_005900240.1 or WP_005906867.1

3. Cysteine synthase (CYSS), EC 2.5.1.65
   O-Acetyl-L-serine + Hydrogen sulfide -> Acetate + L-Cysteine + H+  (cytosol)
   Genes: WP_005894384.1 or WP_005906817.1

4. Cysteine desulfurase (CYSDSF)
   L-Cysteine -> L-Alanine + Sulfur  (cytosol)
   Genes: WP_005907032.1

5. D-cysteine desulfhydrase (CYSDDS), EC 4.4.1.15
   D-Cysteine + H2O -> Hydrogen sulfide + Ammonium + Pyruvate  (cytosol)
   Genes: WP_005900240.1

6. Sulfate adenyltransferase (SADT2), EC 2.7.7.4
   ATP + GTP + H2O + Sulfate -> Adenosine 5'-phosphosulfate + GDP + Phosphate + Diphosphate  (cytosol)
   Genes: WP_005890765.1 or (WP_005901296.1 and WP_005901297.1)

7. Adenylyl-sulfate kinase (ADSK), EC 2.7.1.25
   Adenosine 5'-phosphosulfate + ATP -> ADP + H+ + 3'-Phosphoadenylyl sulfate  (cytosol)
   Genes: WP_005901301.1

8. Phosphoadenylyl-sulfate reductase (thioredoxin) (PAPSR), EC 1.8.4.8
   3'-Phosphoadenylyl sulfate + Reduced thioredoxin -> 2 H+ + Adenosine 3',5'-bisphosphate + Sulfite + Oxidized thioredoxin  (cytosol)
   Genes: WP_005895941.1 or WP_005902231.1 or WP_005908277.1 or (WP_005895941.1 and WP_005902231.1) or (WP_005902231.1 and WP_005908277.1)

9. 3',5'-bisphosphate nucleotidase (BPNT), EC 3.1.3.7
   H2O + Adenosine 3',5'-bisphosphate -> AMP + Phosphate  (cytosol)
   Genes: WP_005891855.1 or WP_005907362.1

10. Sulfite reductase  NADPH2 (SULR), EC 1.8.1.2
   5 H+ + 3 NADPH + Sulfite -> 3 H2O + Hydrogen sulfide + 3 NADP+  (cytosol)
   Genes: WP_005893164.1 or (WP_005902232.1 and WP_005902234.1)

11. Phosphoadenylyl-sulfate reductase (glutaredoxin) (PAPSR2), EC 1.8.4.8
   Glutaredoxin (reduced) + 3'-Phosphoadenylyl sulfate -> Glutaredoxin (oxidized) + 2 H+ + Adenosine 3',5'-bisphosphate + Sulfite  (cytosol)
   Genes: WP_005902231.1 or WP_005902985.1 or WP_005904486.1 or (WP_005902231.1 and WP_005902985.1) or (WP_005902231.1 and WP_005904486.1)

12. Serine O-acetyltransferase (SERAT), EC 2.3.1.30
   Acetyl-CoA + L-Serine <-> O-Acetyl-L-serine + CoA  (cytosol)
   Genes: WP_005907916.1

13. O-acetyl-L-serine sulfhydrylase (SLCYSS), EC 2.5.1.47
   O-Acetyl-L-serine + Thiosulfate -> Acetate + S-Sulfo-L-cysteine  (cytosol)
   Genes: WP_005894384.1 or WP_005899622.1

14. S-sulfo-L-cysteine sulfite lyase (SCYSSL)
   2 Reduced glutathione + S-Sulfo-L-cysteine -> L-Cysteine + Oxidized glutathione + H+ + Sulfite  (cytosol)